A KEGG organism pathway
Organism: Fusobacterium gonidiaformans (Prokaryotes > Bacteria > Fusobacteriota > Fusobacterium)
Genes are placed on KEGG's reference pathway by orthology. The organism may not use every step.

Reaction sequence 1 (genes listed for only part of it):
(1) D-Glyceraldehyde 3-phosphate + Pyruvate <=> 1-Deoxy-D-xylulose 5-phosphate. Pyruvate + D-Glyceraldehyde 3-phosphate <=> 1-Deoxy-D-xylulose 5-phosphate + CO2 (R05636, EC 2.2.1.7). Catalysed by 1-deoxy-D-xylulose-5-phosphate synthase: dxs (C4N16_02775).
(2) 1-Deoxy-D-xylulose 5-phosphate => 2-C-Methyl-D-erythritol 4-phosphate. 2-C-Methyl-D-erythritol 4-phosphate + NADP+ <=> 1-Deoxy-D-xylulose 5-phosphate + NADPH + H+ (R05688, EC 1.1.1.267). Catalysed by 1-deoxy-D-xylulose-5-phosphate reductoisomerase: C4N16_02445.
(3) 2-C-Methyl-D-erythritol 4-phosphate => 4-(Cytidine 5'-diphospho)-2-C-methyl-D-erythritol. 2-C-Methyl-D-erythritol 4-phosphate + CTP <=> 4-(Cytidine 5'-diphospho)-2-C-methyl-D-erythritol + Diphosphate (R05633, EC 2.7.7.60). Catalysed by 2-C-methyl-D-erythritol 4-phosphate cytidylyltransferase: ispD (C4N16_01085).
(4) 4-(Cytidine 5'-diphospho)-2-C-methyl-D-erythritol => 2-Phospho-4-(cytidine 5'-diphospho)-2-C-methyl-D-erythritol. 4-(Cytidine 5'-diphospho)-2-C-methyl-D-erythritol + ATP <=> 2-Phospho-4-(cytidine 5'-diphospho)-2-C-methyl-D-erythritol + ADP (R05634, EC 2.7.1.148). Catalysed by 4-diphosphocytidyl-2-C-methyl-D-erythritol kinase: ispE (C4N16_01515).
(5) 2-Phospho-4-(cytidine 5'-diphospho)-2-C-methyl-D-erythritol => 2-C-Methyl-D-erythritol 2,4-cyclodiphosphate. 2-Phospho-4-(cytidine 5'-diphospho)-2-C-methyl-D-erythritol <=> 2-C-Methyl-D-erythritol 2,4-cyclodiphosphate + CMP (R05637, EC 4.6.1.12). Catalysed by 2-C-methyl-D-erythritol 2,4-cyclodiphosphate synthase: C4N16_02650.
(6) 2-C-Methyl-D-erythritol 2,4-cyclodiphosphate => 1-Hydroxy-2-methyl-2-butenyl 4-diphosphate. 2-C-Methyl-D-erythritol 2,4-cyclodiphosphate + 2 Reduced ferredoxin <=> 1-Hydroxy-2-methyl-2-butenyl 4-diphosphate + H2O + 2 Oxidized ferredoxin (R08689, EC 1.17.7.1). Catalysed by (E)-4-hydroxy-3-methylbut-2-enyl-diphosphate synthase: C4N16_03245. Alternatively: 1-Hydroxy-2-methyl-2-butenyl 4-diphosphate + H2O + Oxidized flavodoxin <=> 2-C-Methyl-D-erythritol 2,4-cyclodiphosphate + Reduced flavodoxin (R10859, EC 1.17.7.3). Catalysed by (E)-4-hydroxy-3-methylbut-2-enyl-diphosphate synthase: C4N16_03245.
(7) 1-Hydroxy-2-methyl-2-butenyl 4-diphosphate => Isopentenyl diphosphate. 1-Hydroxy-2-methyl-2-butenyl 4-diphosphate + 2 Reduced ferredoxin + 2 H+ <=> Isopentenyl diphosphate + 2 Oxidized ferredoxin + H2O (R05884, EC 1.17.7.4). Catalysed by 4-hydroxy-3-methylbut-2-en-1-yl diphosphate reductase: ispH (C4N16_02070).
(8) Isopentenyl diphosphate <=> Dimethylallyl diphosphate. Reaction R01123. No gene is listed for this step.

Reaction sequence 2:
(1) Dimethylallyl diphosphate + Isopentenyl diphosphate => Geranyl diphosphate. Dimethylallyl diphosphate + Isopentenyl diphosphate <=> Diphosphate + Geranyl diphosphate (R01658, EC 2.5.1.1). Catalysed by geranylgeranyl diphosphate synthase, type II: C4N16_03915.
(2) Geranyl diphosphate + Isopentenyl diphosphate => trans,trans-Farnesyl diphosphate. Geranyl diphosphate + Isopentenyl diphosphate <=> Diphosphate + trans,trans-Farnesyl diphosphate (R02003, EC 2.5.1.10). Catalysed by geranylgeranyl diphosphate synthase, type II: C4N16_03915.
(3) trans,trans-Farnesyl diphosphate + Isopentenyl diphosphate => Geranylgeranyl diphosphate. trans,trans-Farnesyl diphosphate + Isopentenyl diphosphate <=> Diphosphate + Geranylgeranyl diphosphate (R02061, EC 2.5.1.29). Catalysed by geranylgeranyl diphosphate synthase, type II: C4N16_03915.

Further reactions:
  Acetyl-CoA <=> Acetoacetyl-CoA. 2 Acetyl-CoA <=> CoA + Acetoacetyl-CoA (R00238, EC 2.3.1.9). Catalysed by acetyl-CoA C-acetyltransferase: C4N16_05400.
  1-Hydroxy-2-methyl-2-butenyl 4-diphosphate => Dimethylallyl diphosphate. Dimethylallyl diphosphate + 2 Oxidized ferredoxin + H2O <=> 1-Hydroxy-2-methyl-2-butenyl 4-diphosphate + 2 Reduced ferredoxin + 2 H+ (R08210, EC 1.17.7.4). Catalysed by 4-hydroxy-3-methylbut-2-en-1-yl diphosphate reductase: ispH.
  trans,trans-Farnesyl diphosphate => di-trans,poly-cis-Undecaprenyl diphosphate. trans,trans-Farnesyl diphosphate + 8 Isopentenyl diphosphate <=> di-trans,poly-cis-Undecaprenyl diphosphate + 8 Diphosphate (R06447, EC 2.5.1.31). Catalysed by undecaprenyl diphosphate synthase: C4N16_02435.

The pathway described above: Terpenoid backbone biosynthesis - Fusobacterium gonidiaformans
KEGG pathway fgo00900
Class: Metabolism > Metabolism of terpenoids and polyketides
